One subsystem of EMBL GEMs Sphaerotilus natans subsp natans DSM 6575, a genome-scale metabolic model of Sphaerotilus natans subsp natans DSM 6575: 3 reactions and 3 genes.
The model file names no subsystems; reactions are grouped by the subsystem or pathway that their identifiers have in BiGG, VMH, KEGG or MetaCyc, so a group may be only a fragment of its pathway.

- ATP + CoA + Hexadecanoate (n-C16:0) -> AMP + Palmitoyl-CoA (n-C16:0CoA) + Diphosphate in the cytosol. Fatty acid  CoA ligase  hexadecanoate (EC 6.2.1.3), encoded by WP_037478700.1 or WP_037478894.1 or WP_037484436.1.
- ATP + CoA + Hexadecenoate (n-C16:1) -> AMP + Hexadecenoyl-CoA (n-C16:1CoA) + Diphosphate in the cytosol. Fatty acid  CoA ligase  hexadecenoate, encoded by WP_037478700.1 or WP_037478894.1.
- ATP + CoA + Octadecenoate (n-C18:1) -> AMP + Octadecenoyl-CoA (n-C18:1CoA) + Diphosphate in the cytosol. Fatty acid  CoA ligase  octadecenoate, encoded by WP_037478700.1 or WP_037478894.1.

Subsystem: Fatty acid activation